Glycine biosynthesis in Flavobacterium bomense

Class: Amino-acid biosynthesis. Proteins placed by automatic annotation (unreviewed entries).

Sub-pathway: glycine from L-serine
Step 1 of 1: glycine hydroxymethyltransferase (EC 2.1.2.1). Genes: glyA (EKL98_10770, A0A432CKW6)
  (6R)-5,10-methylene-5,6,7,8-tetrahydrofolate + glycine + H2O = (6S)-5,6,7,8-tetrahydrofolate + L-serine [RHEA:15481]
